Methionine biosynthesis in Parasphingopyxis algicola JCM 31719

Genome GCF_013378075.1 (Alphaproteobacteria); 7 of 10 orthologous groups present.

- ThrA, Homoserine dehydrogenase (COG0460; EC 1.1.1.3): HFP57_RS08320 (WP_176869344.1, 435 aa)
  (1) L-homoserine + NAD(+) = L-aspartate 4-semialdehyde + NADH + H(+). (2) L-homoserine + NADP(+) = L-aspartate 4-semialdehyde + NADPH + H(+)
- MetC, Cystathionine gamma-synthase (COG0626; EC 2.5.1.48): HFP57_RS01925 (WP_176868182.1, 393 aa), HFP57_RS05580 (WP_176868859.1, 402 aa), HFP57_RS13815 (WP_176870332.1, 450 aa), HFP57_RS17095 (WP_176870927.1, 400 aa)
  O-succinyl-L-homoserine + L-cysteine = L,L-cystathionine + succinate + H(+)
- MET2, Homoserine O-acetyltransferase (COG2021; EC 2.3.1.31): HFP57_RS11650 (WP_176869924.1, 373 aa)
  L-homoserine + acetyl-CoA = O-acetyl-L-homoserine + CoA
- MET17, O-acetylhomoserine sulfhydrylase (COG2873; EC 2.5.1.49): HFP57_RS12320 (WP_176870040.1, 432 aa)
  O-acetyl-L-homoserine + methanethiol = L-methionine + acetate + H(+)
- MetH1, Methionine synthase I (cobalamin-dependent), methyltransferase domain (COG0646; EC 2.1.1.13): HFP57_RS08690 (WP_176869405.1, 348 aa)
  (6S)-5-methyl-5,6,7,8-tetrahydrofolate + L-homocysteine = (6S)-5,6,7,8-tetrahydrofolate + L-methionine
- MetH2, Methionine synthase I, cobalamin-binding domain (COG1410; EC 2.1.1.13): HFP57_RS08685 (WP_176869404.1, 874 aa)
  (6S)-5-methyl-5,6,7,8-tetrahydrofolate + L-homocysteine = (6S)-5,6,7,8-tetrahydrofolate + L-methionine
- MetK, S-adenosylmethionine synthetase (COG0192; EC 2.5.1.6): HFP57_RS09145 (WP_176869482.1, 399 aa)
  L-methionine + ATP + H2O = S-adenosyl-L-methionine + phosphate + diphosphate
Not found in this genome: MetA (COG1897), MetE (COG0620), MetK2 (COG1812)
